β-caryophyllene biosynthesis

Organism: Zea mays
Source: CornCyc table of 20230103 (computationally predicted pathway/genome database)

Identifier: PWY-6275
Pathway class: Sesquiterpenoid Biosynthesis
Linked pathways: (2E,6E)-farnesyl diphosphate -> trans, trans-farnesyl diphosphate biosynthesis
Evidence in the reference record: experimental
References: PMID 18574142

Summary (from the reference record of this pathway):
beta-caryophyllene is bicyclic sesquiterpenoid found in the essential oils of Cannabis sativa, Clove and rosemary. The beta-caryophyllene is the first dietary cannabinoid approved by FDA. It selectively binds to the cannabinoid receptor type 1 (CB1) and (CB2). It is used in the treatment regimens of inflamation, pain, osteoporosis and atheroscelerosis [PMID 18574142]. (E)-BCP is identified as a functional nonpsychoactive CB2 receptor ligand in foodstuff and as a macrocyclic antiinflammatory cannabinoid in Cannabis [PMID 18574142]. As a component of clove oil extracted from syzigium, used in herbal medicine to treat pain, it is shown to posses aneasthetic activity [PMID 11482764]. Since it is extensively used as a fragrance chemical in food and cosmetics, its allergen potential was evaluated and shown that it rapidly oxidizes upon exposure to air and the caryophyllene oxide can be a mild skin allergen [PMID 16226832]. The enzyme that catalyzes the cyclization of FPP to form beta-caryophyllene has been characterized from a number of plant species included maize where it has been shown that this trait was lost and regained during cycles of domestication [PMID 18296628].

Reactions in order:
1. (2E,6E)-farnesyl diphosphate => (-)-β-elemene + diphosphate (EC 4.2.3; RXN-8432)
   no enzyme is linked to this step in the database
2. (2E,6E)-farnesyl diphosphate => α-humulene + diphosphate (EC 4.2.3.104; RXN-8415)
   enzyme: α-humulene synthase, encoded by Zm00001eb016730, Zm00001eb017120, Zm00001eb020070, Zm00001eb041770, Zm00001eb089360, Zm00001eb278400, Zm00001eb394330
3. (2E,6E)-farnesyl diphosphate => (-)-β-caryophyllene + diphosphate (EC 4.2.3.57; RXN-8414)
   enzyme: caryophyllene synthase, encoded by Zm00001eb016730, Zm00001eb017120, Zm00001eb020070, Zm00001eb041770, Zm00001eb089360, Zm00001eb278400, Zm00001eb394330, Zm00001eb413120, Zm00001eb414190, Zm00001eb416710, Zm00001eb416720, tps23
   follows step 1

Genes (12): Zm00001eb016730, Zm00001eb017120, Zm00001eb020070, Zm00001eb041770, Zm00001eb089360, Zm00001eb278400, Zm00001eb394330, Zm00001eb413120, Zm00001eb414190, Zm00001eb416710, Zm00001eb416720, tps23
